Lipoprotein biosynthesis (diacylglyceryl transfer) in Allomicrovenator marinus

Class: Protein modification. Proteins placed by automatic annotation (unreviewed entries).

Member: phosphatidylglycerol--prolipoprotein diacylglyceryl transferase (EC 2.5.1.145). Genes: lgt (FRD01_01430, A0A5B8XJJ0), lgt (FRD01_15105, A0A5B8XY06)
  L-cysteinyl-[prolipoprotein] + a 1,2-diacyl-sn-glycero-3-phospho-(1'-sn-glycerol) = an S-1,2-diacyl-sn-glyceryl-L-cysteinyl-[prolipoprotein] + sn-glycerol 1-phosphate + H(+) [RHEA:56712]
